Ribosome biogenesis in eukaryotes - Battus philenor (pipe-vine swallowtail) (part 1 of 3)
KEGG pathway bphi03008
Organism: Battus philenor (pipe-vine swallowtail) (Eukaryotes > Animals > Insects > Lepidoptera)
Genes are placed on KEGG's reference pathway by orthology. The organism may not use every step.
Class: Genetic Information Processing > Translation

Genes:
- CkIIbeta (137929380): (RefSeq) casein kinase II subunit beta [K03115]
- CkIIalpha (137926999): (RefSeq) casein kinase II subunit alpha isoform X1 [K03097; EC 2.7.11.1]
- Mat89Ba (137923183): (RefSeq) nucleolar protein 6 [K14544]
- 137919407: ribosomal RNA-processing protein 7 homolog [K14545]
- 137924929: WD repeat-containing protein 43 [K14546]
- l(3)72Dn (137919163): (RefSeq) U3 small nucleolar RNA-associated protein 4 homolog [K14548]
- 137923319: U3 small nucleolar RNA-associated protein 15 homolog [K14549]
- l(2)k09022 (137922210): (RefSeq) HEAT repeat-containing protein 1 [K14550]
- l(2)05287 (137933239): (RefSeq) WD repeat-containing protein 75 [K14552]
- wcd (137931626): (RefSeq) U3 small nucleolar RNA-associated protein 18 homolog [K14553]
- 137923903: WD repeat-containing protein 36 [K14554]
- 137932139: transducin beta-like protein 3 [K14555]
- 137932071: WD repeat-containing protein 3 [K14556]
- 137919185: U3 small nucleolar RNA-associated protein 6 homolog [K14557]
- 137928664: periodic tryptophan protein 2 homolog [K14558]
- 137925218: U3 small nucleolar ribonucleoprotein protein MPP10 [K14559]
- 137929718: U3 small nucleolar ribonucleoprotein protein IMP3 [K14560]
- 137925886: U3 small nucleolar ribonucleoprotein protein IMP4 [K14561]
- Fib (137924972): (RefSeq) rRNA 2'-O-methyltransferase fibrillarin [K14563; EC 2.1.1.-]
- Nop56 (137925892): (RefSeq) nucleolar protein 56 [K14564]
- nop5 (137922075): (RefSeq) nucleolar protein 58 [K14565]
- hoip (137919373): (RefSeq) NHP2-like protein 1 [K12845]
- Nop60B (137926172): (RefSeq) H/ACA ribonucleoprotein complex subunit 4 [K11131; EC 5.4.99.-]
- NHP2 (137925922): (RefSeq) H/ACA ribonucleoprotein complex subunit 2-like protein [K11129]
- Gar1 (137922295): (RefSeq) probable H/ACA ribonucleoprotein complex subunit 1 [K11128]
- Nop10 (137919941): (RefSeq) H/ACA ribonucleoprotein complex subunit 3 [K11130]
- Bka (137932616): (RefSeq) rRNA-processing protein FCF1 homolog [K14566]
- 137918656: U3 small nucleolar RNA-associated protein 14 homolog [K14567]
- drosha (137929191): (RefSeq) ribonuclease 3 [K03685; EC 3.1.26.3]
- Nep1 (137929696): ribosomal RNA small subunit methyltransferase NEP1 [K14568; EC 2.1.1.260]
- 137933706: ribosome biogenesis protein BMS1 homolog [K14569]
- l(1)G0020 (137923642): (RefSeq) RNA cytidine acetyltransferase [K14521; EC 2.3.1.-]
- Rtc1 (137933397): (RefSeq) probable RNA 3'-terminal phosphate cyclase-like protein [K11108]
- Pop1 (137919247): (RefSeq) ribonucleases P/MRP protein subunit POP1 [K01164; EC 3.1.26.5]
- Pop4 (137924278): (RefSeq) ribonuclease P protein subunit p29 [K03538; EC 3.1.26.5]
- Pop5 (137930223): (RefSeq) ribonuclease P/MRP protein subunit POP5 [K03537; EC 3.1.26.5]
- Rpp25 (137930589): (RefSeq) ribonuclease P protein subunit p25-like protein [K14525; EC 3.1.26.5]
- Rpp20 (137933407): (RefSeq) ribonuclease P protein subunit p20 [K14527; EC 3.1.26.5]
- Rpp30 (137931466): (RefSeq) ribonuclease P protein subunit p30 [K03539; EC 3.1.26.5]
- 137918364: ribonuclease P protein subunit p40-like [K14530; EC 3.1.26.5]
- Rexo5 (137919329): (RefSeq) RNA exonuclease 5 [K14570; EC 3.1.-.-]
- 137920187: RNA exonuclease 1 homolog [K14570; EC 3.1.-.-]
- prage (137933359): (RefSeq) exonuclease GOR [K14570; EC 3.1.-.-]
- 137933760: oligoribonuclease, mitochondrial isoform X1 [K13288; EC 3.1.-.-]
- pcm (137930914): (RefSeq) 5'-3' exoribonuclease 1 [K12618; EC 3.1.13.-]
- Rat1 (137919770): (RefSeq) 5'-3' exoribonuclease 2 homolog [K12619; EC 3.1.13.-]
- Non1 (137923073): (RefSeq) nucleolar GTP-binding protein 1 [K06943]
- Ns2 (137919553): (RefSeq) uncharacterized protein Ns2 [K14537]
- Ns1 (137930911): (RefSeq) guanine nucleotide-binding protein-like 3 homolog [K14538]
- smid (137931514): (RefSeq) nuclear valosin-containing protein-like [K14571]
- 137921401: midasin [K14572]
- 137923694: RNA-binding protein 28 [K14573]
- 137923220: RNA-binding protein NOB1 [K11883]
- Ran (137930644): (RefSeq) GTP-binding nuclear protein Ran [K07936]
- emb (137932675): (RefSeq) exportin-1 [K14290]
- Nmd3 (137931567): (RefSeq) 60S ribosomal export protein NMD3 [K07562]
- 137920229: nuclear RNA export factor 1-like [K14284]
- sbr (137929545): (RefSeq) nuclear RNA export factor 1 [K14284]
- Nxt1 (137920035): (RefSeq) NTF2-related export protein [K14285]
- eIF6 (137933365): (RefSeq) eukaryotic translation initiation factor 6 [K03264]
- Sbds (137930531): (RefSeq) ribosome maturation protein SBDS [K14574]
- 137923186: elongation factor-like GTPase 1 [K14536; EC 3.6.5.-]
- Ns3 (137919253): (RefSeq) large subunit GTPase 1 homolog [K14539; EC 3.6.1.-]
- 137932800: ATPase family gene 2 protein homolog [K14575]
- Ak6 (137926501): (RefSeq) adenylate kinase isoenzyme 6 homolog [K18532; EC 2.7.4.3]
- RIOK1 (137919135): (RefSeq) serine/threonine-protein kinase RIO1 [K07178; EC 2.7.11.1]
- RIOK2 (137923264): (RefSeq) uncharacterized protein RIOK2 [K07179; EC 2.7.11.1]
- 137925055: small subunit ribosomal RNA [K01979]
- 137925056: small subunit ribosomal RNA [K01979]
- 137925058: small subunit ribosomal RNA [K01979]
- 137925059: small subunit ribosomal RNA [K01979]
- 137925061: small subunit ribosomal RNA [K01979]
- 137925062: small subunit ribosomal RNA [K01979]
- 137925063: small subunit ribosomal RNA [K01979]
- 137925064: small subunit ribosomal RNA [K01979]
- 137927531: small subunit ribosomal RNA [K01979]
- 137927590: small subunit ribosomal RNA [K01979]
- 137927591: small subunit ribosomal RNA [K01979]
- 137927592: small subunit ribosomal RNA [K01979]
- 137927593: small subunit ribosomal RNA [K01979]
- 137927594: small subunit ribosomal RNA [K01979]
- 137927595: small subunit ribosomal RNA [K01979]
- 137927596: small subunit ribosomal RNA [K01979]
- 137927645: small subunit ribosomal RNA [K01979]
- 137927646: small subunit ribosomal RNA [K01979]
- 137927647: small subunit ribosomal RNA [K01979]
- 137927649: small subunit ribosomal RNA [K01979]
- 137927650: small subunit ribosomal RNA [K01979]
- 137927651: small subunit ribosomal RNA [K01979]
- 137927652: small subunit ribosomal RNA [K01979]
- 137927653: small subunit ribosomal RNA [K01979]
- 137927654: small subunit ribosomal RNA [K01979]
- 137927656: small subunit ribosomal RNA [K01979]
- 137927657: small subunit ribosomal RNA [K01979]
- 137927658: small subunit ribosomal RNA [K01979]
- 137927659: small subunit ribosomal RNA [K01979]
- 137927661: small subunit ribosomal RNA [K01979]
- 137927662: small subunit ribosomal RNA [K01979]
- 137927663: small subunit ribosomal RNA [K01979]
- 137927664: small subunit ribosomal RNA [K01979]
- 137927665: small subunit ribosomal RNA [K01979]
- 137927667: small subunit ribosomal RNA [K01979]
- 137927668: small subunit ribosomal RNA [K01979]
- 137927669: small subunit ribosomal RNA [K01979]
- 137927670: small subunit ribosomal RNA [K01979]
- 137927671: small subunit ribosomal RNA [K01979]
- 137927673: small subunit ribosomal RNA [K01979]
- 137927674: small subunit ribosomal RNA [K01979]
- 137927675: small subunit ribosomal RNA [K01979]
- 137927676: small subunit ribosomal RNA [K01979]
- 137927678: small subunit ribosomal RNA [K01979]
- 137927679: small subunit ribosomal RNA [K01979]
- 137927680: small subunit ribosomal RNA [K01979]
- 137927681: small subunit ribosomal RNA [K01979]
- 137927682: small subunit ribosomal RNA [K01979]
- 137927683: small subunit ribosomal RNA [K01979]
- 137927685: small subunit ribosomal RNA [K01979]
- 137927686: small subunit ribosomal RNA [K01979]
- 137927687: small subunit ribosomal RNA [K01979]
- 137927689: small subunit ribosomal RNA [K01979]
- 137927690: small subunit ribosomal RNA [K01979]
- 137927691: small subunit ribosomal RNA [K01979]
- 137927692: small subunit ribosomal RNA [K01979]
- 137927693: small subunit ribosomal RNA [K01979]
- 137927694: small subunit ribosomal RNA [K01979]
- 137927695: small subunit ribosomal RNA [K01979]
- 137927697: small subunit ribosomal RNA [K01979]
- 137927698: small subunit ribosomal RNA [K01979]
- 137927700: small subunit ribosomal RNA [K01979]
- 137927701: small subunit ribosomal RNA [K01979]
- 137927702: small subunit ribosomal RNA [K01979]
- 137927703: small subunit ribosomal RNA [K01979]
- 137927704: small subunit ribosomal RNA [K01979]
- 137927705: small subunit ribosomal RNA [K01979]
- 137927706: small subunit ribosomal RNA [K01979]
- 137929112: small subunit ribosomal RNA [K01979]
- 137929113: small subunit ribosomal RNA [K01979]
- 137929114: small subunit ribosomal RNA [K01979]
- 137929115: small subunit ribosomal RNA [K01979]
- 137929116: small subunit ribosomal RNA [K01979]
- 137929117: small subunit ribosomal RNA [K01979]
- 137929118: small subunit ribosomal RNA [K01979]
- 137929120: small subunit ribosomal RNA [K01979]
- 137929121: small subunit ribosomal RNA [K01979]
- 137929122: small subunit ribosomal RNA [K01979]
- 137929124: small subunit ribosomal RNA [K01979]
- 137929125: small subunit ribosomal RNA [K01979]
- 137929126: small subunit ribosomal RNA [K01979]
- 137929127: small subunit ribosomal RNA [K01979]
- 137929128: small subunit ribosomal RNA [K01979]
- 137929129: small subunit ribosomal RNA [K01979]
- 137929130: small subunit ribosomal RNA [K01979]
- 137929132: small subunit ribosomal RNA [K01979]
- 137929155: small subunit ribosomal RNA [K01979]
- 137929156: small subunit ribosomal RNA [K01979]
- 137929157: small subunit ribosomal RNA [K01979]
- 137929158: small subunit ribosomal RNA [K01979]
- 137929161: small subunit ribosomal RNA [K01979]
- 137929162: small subunit ribosomal RNA [K01979]
- 137929163: small subunit ribosomal RNA [K01979]
- 137929164: small subunit ribosomal RNA [K01979]
- 137929165: small subunit ribosomal RNA [K01979]
- 137929166: small subunit ribosomal RNA [K01979]
- 137929187: small subunit ribosomal RNA [K01979]
- 137929188: small subunit ribosomal RNA [K01979]
- 137929189: small subunit ribosomal RNA [K01979]
- 137929190: small subunit ribosomal RNA [K01979]
- 137929192: small subunit ribosomal RNA [K01979]
- 137929194: small subunit ribosomal RNA [K01979]
- 137929195: small subunit ribosomal RNA [K01979]
- 137929196: small subunit ribosomal RNA [K01979]
- 137929197: small subunit ribosomal RNA [K01979]
- 137929198: small subunit ribosomal RNA [K01979]
- 137929218: small subunit ribosomal RNA [K01979]
- 137929219: small subunit ribosomal RNA [K01979]
- 137929220: small subunit ribosomal RNA [K01979]
- 137929221: small subunit ribosomal RNA [K01979]
- 137929222: small subunit ribosomal RNA [K01979]
- 137929224: small subunit ribosomal RNA [K01979]
- 137929226: small subunit ribosomal RNA [K01979]
- 137929248: small subunit ribosomal RNA [K01979]
- 137929249: small subunit ribosomal RNA [K01979]
- 137929250: small subunit ribosomal RNA [K01979]
- 137929251: small subunit ribosomal RNA [K01979]
- 137929254: small subunit ribosomal RNA [K01979]
- 137929255: small subunit ribosomal RNA [K01979]
- 137929256: small subunit ribosomal RNA [K01979]
- 137929270: small subunit ribosomal RNA [K01979]
- 137929271: small subunit ribosomal RNA [K01979]
- 137929272: small subunit ribosomal RNA [K01979]
- 137929273: small subunit ribosomal RNA [K01979]
- 137929274: small subunit ribosomal RNA [K01979]
- 137930050: small subunit ribosomal RNA [K01979]
- 137930051: small subunit ribosomal RNA [K01979]
- 137930052: small subunit ribosomal RNA [K01979]
- 137930054: small subunit ribosomal RNA [K01979]
- 137930055: small subunit ribosomal RNA [K01979]
- 137930056: small subunit ribosomal RNA [K01979]
- 137930070: small subunit ribosomal RNA [K01979]
- 137930071: small subunit ribosomal RNA [K01979]
- 137930072: small subunit ribosomal RNA [K01979]
- 137930073: small subunit ribosomal RNA [K01979]
- 137930074: small subunit ribosomal RNA [K01979]
- 137930086: small subunit ribosomal RNA [K01979]
- 137930087: small subunit ribosomal RNA [K01979]
- 137930088: small subunit ribosomal RNA [K01979]
- 137930098: small subunit ribosomal RNA [K01979]
- 137930747: small subunit ribosomal RNA [K01979]
- 137930749: small subunit ribosomal RNA [K01979]
- 137930756: small subunit ribosomal RNA [K01979]
- 137930766: small subunit ribosomal RNA [K01979]
- 137930767: small subunit ribosomal RNA [K01979]
- 137930770: small subunit ribosomal RNA [K01979]
- 137930777: small subunit ribosomal RNA [K01979]
- 137930778: small subunit ribosomal RNA [K01979]
- 137931420: small subunit ribosomal RNA [K01979]
- 137931421: small subunit ribosomal RNA [K01979]
- 137931447: small subunit ribosomal RNA [K01979]
- 137931448: small subunit ribosomal RNA [K01979]
- 137931453: small subunit ribosomal RNA [K01979]
- 137931454: small subunit ribosomal RNA [K01979]
- 137931919: small subunit ribosomal RNA [K01979]
- 137931920: small subunit ribosomal RNA [K01979]
- 137931925: small subunit ribosomal RNA [K01979]
- 137931934: small subunit ribosomal RNA [K01979]
- 137931935: small subunit ribosomal RNA [K01979]
- 137932560: small subunit ribosomal RNA [K01979]
- 137925048: 5.8S ribosomal RNA [K01986]
- 137925049: 5.8S ribosomal RNA [K01986]
- 137925050: 5.8S ribosomal RNA [K01986]
- 137925051: 5.8S ribosomal RNA [K01986]
- 137925060: 5.8S ribosomal RNA [K01986]
- 137925071: 5.8S ribosomal RNA [K01986]
- 137925074: 5.8S ribosomal RNA [K01986]
- 137925075: 5.8S ribosomal RNA [K01986]
- 137927530: 5.8S ribosomal RNA [K01986]
- 137927586: 5.8S ribosomal RNA [K01986]
- 137927587: 5.8S ribosomal RNA [K01986]
- 137927588: 5.8S ribosomal RNA [K01986]
- 137927598: 5.8S ribosomal RNA [K01986]
- 137927601: 5.8S ribosomal RNA [K01986]
- 137927602: 5.8S ribosomal RNA [K01986]
- 137927603: 5.8S ribosomal RNA [K01986]
- 137927641: 5.8S ribosomal RNA [K01986]
- 137927642: 5.8S ribosomal RNA [K01986]
- 137927643: 5.8S ribosomal RNA [K01986]
- 137927648: 5.8S ribosomal RNA [K01986]
- 137927660: 5.8S ribosomal RNA [K01986]
- 137927672: 5.8S ribosomal RNA [K01986]
- 137927684: 5.8S ribosomal RNA [K01986]
- 137927696: 5.8S ribosomal RNA [K01986]
- 137927708: 5.8S ribosomal RNA [K01986]
- 137927720: 5.8S ribosomal RNA [K01986]
- 137927731: 5.8S ribosomal RNA [K01986]
- 137927742: 5.8S ribosomal RNA [K01986]
- 137927753: 5.8S ribosomal RNA [K01986]
- 137927759: 5.8S ribosomal RNA [K01986]
- 137927765: 5.8S ribosomal RNA [K01986]
- 137927766: 5.8S ribosomal RNA [K01986]
- 137927767: 5.8S ribosomal RNA [K01986]
- 137927768: 5.8S ribosomal RNA [K01986]
- 137927769: 5.8S ribosomal RNA [K01986]
- 137927770: 5.8S ribosomal RNA [K01986]
- 137927772: 5.8S ribosomal RNA [K01986]
- 137927773: 5.8S ribosomal RNA [K01986]
- 137927774: 5.8S ribosomal RNA [K01986]
- 137927775: 5.8S ribosomal RNA [K01986]
- 137927776: 5.8S ribosomal RNA [K01986]
- 137927777: 5.8S ribosomal RNA [K01986]
- 137927778: 5.8S ribosomal RNA [K01986]
- 137927779: 5.8S ribosomal RNA [K01986]
- 137927780: 5.8S ribosomal RNA [K01986]
- 137927781: 5.8S ribosomal RNA [K01986]
- 137927782: 5.8S ribosomal RNA [K01986]
- 137927783: 5.8S ribosomal RNA [K01986]
- 137927784: 5.8S ribosomal RNA [K01986]
- 137927785: 5.8S ribosomal RNA [K01986]
- 137927786: 5.8S ribosomal RNA [K01986]
- 137927787: 5.8S ribosomal RNA [K01986]
- 137927788: 5.8S ribosomal RNA [K01986]
- 137927789: 5.8S ribosomal RNA [K01986]
- 137927790: 5.8S ribosomal RNA [K01986]
- 137927791: 5.8S ribosomal RNA [K01986]
- 137927792: 5.8S ribosomal RNA [K01986]
- 137927793: 5.8S ribosomal RNA [K01986]
- 137927794: 5.8S ribosomal RNA [K01986]
- 137927795: 5.8S ribosomal RNA [K01986]
- 137927796: 5.8S ribosomal RNA [K01986]
- 137927797: 5.8S ribosomal RNA [K01986]
- 137927798: 5.8S ribosomal RNA [K01986]
- 137927799: 5.8S ribosomal RNA [K01986]
- 137927800: 5.8S ribosomal RNA [K01986]
- 137927801: 5.8S ribosomal RNA [K01986]
- 137927803: 5.8S ribosomal RNA [K01986]
- 137927804: 5.8S ribosomal RNA [K01986]
- 137929094: 5.8S ribosomal RNA [K01986]
- 137929097: 5.8S ribosomal RNA [K01986]
- 137929098: 5.8S ribosomal RNA [K01986]
- 137929099: 5.8S ribosomal RNA [K01986]
- 137929100: 5.8S ribosomal RNA [K01986]
- 137929101: 5.8S ribosomal RNA [K01986]
- 137929102: 5.8S ribosomal RNA [K01986]
- 137929103: 5.8S ribosomal RNA [K01986]
- 137929104: 5.8S ribosomal RNA [K01986]
- 137929105: 5.8S ribosomal RNA [K01986]
- 137929106: 5.8S ribosomal RNA [K01986]
- 137929108: 5.8S ribosomal RNA [K01986]
- 137929109: 5.8S ribosomal RNA [K01986]
- 137929110: 5.8S ribosomal RNA [K01986]
- 137929111: 5.8S ribosomal RNA [K01986]
- 137929119: 5.8S ribosomal RNA [K01986]
- 137929131: 5.8S ribosomal RNA [K01986]
- 137929142: 5.8S ribosomal RNA [K01986]
- 137929148: 5.8S ribosomal RNA [K01986]
- 137929149: 5.8S ribosomal RNA [K01986]
- 137929150: 5.8S ribosomal RNA [K01986]
- 137929151: 5.8S ribosomal RNA [K01986]
- 137929152: 5.8S ribosomal RNA [K01986]
- 137929153: 5.8S ribosomal RNA [K01986]
- 137929154: 5.8S ribosomal RNA [K01986]
- 137929160: 5.8S ribosomal RNA [K01986]
- 137929170: 5.8S ribosomal RNA [K01986]
- 137929179: 5.8S ribosomal RNA [K01986]
- 137929180: 5.8S ribosomal RNA [K01986]
- 137929181: 5.8S ribosomal RNA [K01986]
- 137929182: 5.8S ribosomal RNA [K01986]
- 137929183: 5.8S ribosomal RNA [K01986]
- 137929184: 5.8S ribosomal RNA [K01986]
- 137929185: 5.8S ribosomal RNA [K01986]
- 137929186: 5.8S ribosomal RNA [K01986]
- 137929193: 5.8S ribosomal RNA [K01986]
- 137929204: 5.8S ribosomal RNA [K01986]
- 137929211: 5.8S ribosomal RNA [K01986]
- 137929212: 5.8S ribosomal RNA [K01986]
- 137929213: 5.8S ribosomal RNA [K01986]
- 137929214: 5.8S ribosomal RNA [K01986]
- 137929215: 5.8S ribosomal RNA [K01986]
- 137929216: 5.8S ribosomal RNA [K01986]
- 137929217: 5.8S ribosomal RNA [K01986]
- 137929225: 5.8S ribosomal RNA [K01986]
- 137929234: 5.8S ribosomal RNA [K01986]
- 137929235: 5.8S ribosomal RNA [K01986]
- 137929236: 5.8S ribosomal RNA [K01986]
- 137929245: 5.8S ribosomal RNA [K01986]
- 137929246: 5.8S ribosomal RNA [K01986]
- 137929247: 5.8S ribosomal RNA [K01986]
- 137929258: 5.8S ribosomal RNA [K01986]
- 137929265: 5.8S ribosomal RNA [K01986]
- 137929266: 5.8S ribosomal RNA [K01986]
- 137929267: 5.8S ribosomal RNA [K01986]
- 137929269: 5.8S ribosomal RNA [K01986]
- 137929279: 5.8S ribosomal RNA [K01986]
- 137929280: 5.8S ribosomal RNA [K01986]
- 137929281: 5.8S ribosomal RNA [K01986]
- 137929282: 5.8S ribosomal RNA [K01986]
- 137930048: 5.8S ribosomal RNA [K01986]
- 137930049: 5.8S ribosomal RNA [K01986]
- 137930060: 5.8S ribosomal RNA [K01986]
- 137930063: 5.8S ribosomal RNA [K01986]
- 137930064: 5.8S ribosomal RNA [K01986]
- 137930065: 5.8S ribosomal RNA [K01986]
- 137930069: 5.8S ribosomal RNA [K01986]
- 137930081: 5.8S ribosomal RNA [K01986]
- 137930082: 5.8S ribosomal RNA [K01986]
- 137930083: 5.8S ribosomal RNA [K01986]
- 137930084: 5.8S ribosomal RNA [K01986]
- 137930085: 5.8S ribosomal RNA [K01986]
- 137930094: 5.8S ribosomal RNA [K01986]
- 137930095: 5.8S ribosomal RNA [K01986]
- 137930097: 5.8S ribosomal RNA [K01986]
- 137930746: 5.8S ribosomal RNA [K01986]
- 137930753: 5.8S ribosomal RNA [K01986]
- 137930754: 5.8S ribosomal RNA [K01986]
- 137930755: 5.8S ribosomal RNA [K01986]
- 137930759: 5.8S ribosomal RNA [K01986]
- 137930764: 5.8S ribosomal RNA [K01986]
- 137930765: 5.8S ribosomal RNA [K01986]
- 137930769: 5.8S ribosomal RNA [K01986]
- 137930774: 5.8S ribosomal RNA [K01986]
- 137930776: 5.8S ribosomal RNA [K01986]
- 137931416: 5.8S ribosomal RNA [K01986]
- 137931419: 5.8S ribosomal RNA [K01986]
- 137931444: 5.8S ribosomal RNA [K01986]
- 137931446: 5.8S ribosomal RNA [K01986]
- 137931450: 5.8S ribosomal RNA [K01986]
- 137931452: 5.8S ribosomal RNA [K01986]
- 137931916: 5.8S ribosomal RNA [K01986]
- 137931918: 5.8S ribosomal RNA [K01986]
- 137931923: 5.8S ribosomal RNA [K01986]
- 137931924: 5.8S ribosomal RNA [K01986]
- 137931932: 5.8S ribosomal RNA [K01986]
- 137931933: 5.8S ribosomal RNA [K01986]
- 137932559: 5.8S ribosomal RNA [K01986]
- 137925065: large subunit ribosomal RNA [K01982]
- 137925066: large subunit ribosomal RNA [K01982]
- 137925067: large subunit ribosomal RNA [K01982]
- 137925068: large subunit ribosomal RNA [K01982]
- 137925072: large subunit ribosomal RNA [K01982]
- 137927707: large subunit ribosomal RNA [K01982]
- 137927709: large subunit ribosomal RNA [K01982]
- 137927711: large subunit ribosomal RNA [K01982]
- 137927712: large subunit ribosomal RNA [K01982]
- 137927713: large subunit ribosomal RNA [K01982]
- 137927714: large subunit ribosomal RNA [K01982]
- 137927715: large subunit ribosomal RNA [K01982]
- 137927716: large subunit ribosomal RNA [K01982]
- 137927717: large subunit ribosomal RNA [K01982]
- 137927718: large subunit ribosomal RNA [K01982]
- 137927719: large subunit ribosomal RNA [K01982]
- 137927721: large subunit ribosomal RNA [K01982]
- 137927722: large subunit ribosomal RNA [K01982]
- 137927723: large subunit ribosomal RNA [K01982]
- 137927724: large subunit ribosomal RNA [K01982]
- 137927725: large subunit ribosomal RNA [K01982]
- 137927726: large subunit ribosomal RNA [K01982]
- 137927727: large subunit ribosomal RNA [K01982]
- 137927728: large subunit ribosomal RNA [K01982]
- 137927729: large subunit ribosomal RNA [K01982]
- 137927730: large subunit ribosomal RNA [K01982]
- 137927732: large subunit ribosomal RNA [K01982]
- 137927733: large subunit ribosomal RNA [K01982]
- 137927734: large subunit ribosomal RNA [K01982]
- 137927735: large subunit ribosomal RNA [K01982]
- 137927736: large subunit ribosomal RNA [K01982]
- 137927737: large subunit ribosomal RNA [K01982]
- 137927738: large subunit ribosomal RNA [K01982]
- 137927739: large subunit ribosomal RNA [K01982]
- 137927740: large subunit ribosomal RNA [K01982]
- 137927741: large subunit ribosomal RNA [K01982]
- 137927743: large subunit ribosomal RNA [K01982]
- 137927744: large subunit ribosomal RNA [K01982]
- 137927745: large subunit ribosomal RNA [K01982]
- 137927746: large subunit ribosomal RNA [K01982]
- 137927747: large subunit ribosomal RNA [K01982]
- 137927748: large subunit ribosomal RNA [K01982]
- 137927749: large subunit ribosomal RNA [K01982]
- 137927750: large subunit ribosomal RNA [K01982]
- 137927751: large subunit ribosomal RNA [K01982]
- 137927752: large subunit ribosomal RNA [K01982]
- 137927754: large subunit ribosomal RNA [K01982]
- 137929133: large subunit ribosomal RNA [K01982]
- 137929134: large subunit ribosomal RNA [K01982]
- 137929135: large subunit ribosomal RNA [K01982]
- 137929136: large subunit ribosomal RNA [K01982]
- 137929137: large subunit ribosomal RNA [K01982]
- 137929138: large subunit ribosomal RNA [K01982]
- 137929139: large subunit ribosomal RNA [K01982]
- 137929140: large subunit ribosomal RNA [K01982]
- 137929141: large subunit ribosomal RNA [K01982]
- 137929143: large subunit ribosomal RNA [K01982]
- 137929144: large subunit ribosomal RNA [K01982]
- 137929167: large subunit ribosomal RNA [K01982]
- 137929168: large subunit ribosomal RNA [K01982]
- 137929169: large subunit ribosomal RNA [K01982]
- 137929171: large subunit ribosomal RNA [K01982]
- 137929172: large subunit ribosomal RNA [K01982]
- 137929173: large subunit ribosomal RNA [K01982]
- 137929174: large subunit ribosomal RNA [K01982]
- 137929176: large subunit ribosomal RNA [K01982]
- 137929177: large subunit ribosomal RNA [K01982]
- 137929199: large subunit ribosomal RNA [K01982]
- 137929200: large subunit ribosomal RNA [K01982]
- 137929201: large subunit ribosomal RNA [K01982]
- 137929202: large subunit ribosomal RNA [K01982]
- 137929203: large subunit ribosomal RNA [K01982]
- 137929205: large subunit ribosomal RNA [K01982]
- 137929206: large subunit ribosomal RNA [K01982]
- 137929208: large subunit ribosomal RNA [K01982]
- 137929209: large subunit ribosomal RNA [K01982]
- 137929227: large subunit ribosomal RNA [K01982]
- 137929228: large subunit ribosomal RNA [K01982]
- 137929229: large subunit ribosomal RNA [K01982]
- 137929230: large subunit ribosomal RNA [K01982]
- 137929231: large subunit ribosomal RNA [K01982]
- 137929257: large subunit ribosomal RNA [K01982]
- 137929259: large subunit ribosomal RNA [K01982]
- 137929260: large subunit ribosomal RNA [K01982]
- 137929275: large subunit ribosomal RNA [K01982]
- 137929276: large subunit ribosomal RNA [K01982]
- 137929277: large subunit ribosomal RNA [K01982]
- 137929278: large subunit ribosomal RNA [K01982]
- 137930057: large subunit ribosomal RNA [K01982]
- 137930058: large subunit ribosomal RNA [K01982]
- 137930059: large subunit ribosomal RNA [K01982]
- 137930061: large subunit ribosomal RNA [K01982]
- 137930062: large subunit ribosomal RNA [K01982]
- 137930075: large subunit ribosomal RNA [K01982]
- 137930076: large subunit ribosomal RNA [K01982]
- 137930089: large subunit ribosomal RNA [K01982]
- 137930090: large subunit ribosomal RNA [K01982]
- 137930091: large subunit ribosomal RNA [K01982]
- 137930750: large subunit ribosomal RNA [K01982]
- 137930751: large subunit ribosomal RNA [K01982]
- 137930752: large subunit ribosomal RNA [K01982]
- 137930761: large subunit ribosomal RNA [K01982]
- 137930762: large subunit ribosomal RNA [K01982]
- 137930771: large subunit ribosomal RNA [K01982]
- 137930772: large subunit ribosomal RNA [K01982]
- 137930773: large subunit ribosomal RNA [K01982]
- 137931417: large subunit ribosomal RNA [K01982]
- 137931418: large subunit ribosomal RNA [K01982]
- 137931449: large subunit ribosomal RNA [K01982]
- 137931455: large subunit ribosomal RNA [K01982]
- 137931926: large subunit ribosomal RNA [K01982]
- 137931927: large subunit ribosomal RNA [K01982]
- 137931936: large subunit ribosomal RNA [K01982]
- 137920499: 5S ribosomal RNA [K01981]
- 137920500: 5S ribosomal RNA [K01981]
- 137920501: 5S ribosomal RNA [K01981]
- 137920502: 5S ribosomal RNA [K01981]
- 137920503: 5S ribosomal RNA [K01981]
- 137920504: 5S ribosomal RNA [K01981]
- 137920505: 5S ribosomal RNA [K01981]
- 137920506: 5S ribosomal RNA [K01981]
- 137920507: 5S ribosomal RNA [K01981]
- 137920509: 5S ribosomal RNA [K01981]
- 137920510: 5S ribosomal RNA [K01981]
- 137920511: 5S ribosomal RNA [K01981]
- 137920512: 5S ribosomal RNA [K01981]
- 137920513: 5S ribosomal RNA [K01981]
- 137920514: 5S ribosomal RNA [K01981]
- 137920515: 5S ribosomal RNA [K01981]
- 137920516: 5S ribosomal RNA [K01981]
- 137920517: 5S ribosomal RNA [K01981]
- 137920518: 5S ribosomal RNA [K01981]
- 137920519: 5S ribosomal RNA [K01981]
- 137920520: 5S ribosomal RNA [K01981]
- 137920521: 5S ribosomal RNA [K01981]
- 137920522: 5S ribosomal RNA [K01981]
- 137920523: 5S ribosomal RNA [K01981]
- 137920524: 5S ribosomal RNA [K01981]
- 137920525: 5S ribosomal RNA [K01981]
- 137920526: 5S ribosomal RNA [K01981]
- 137920527: 5S ribosomal RNA [K01981]
- 137920528: 5S ribosomal RNA [K01981]
- 137920529: 5S ribosomal RNA [K01981]
- 137920530: 5S ribosomal RNA [K01981]
- 137920531: 5S ribosomal RNA [K01981]
- 137920532: 5S ribosomal RNA [K01981]
- 137920533: 5S ribosomal RNA [K01981]
- 137920535: 5S ribosomal RNA [K01981]
- 137920536: 5S ribosomal RNA [K01981]
- 137920537: 5S ribosomal RNA [K01981]
- 137920538: 5S ribosomal RNA [K01981]
- 137920539: 5S ribosomal RNA [K01981]
- 137920540: 5S ribosomal RNA [K01981]
- 137920541: 5S ribosomal RNA [K01981]
- 137920542: 5S ribosomal RNA [K01981]
- 137920543: 5S ribosomal RNA [K01981]
- 137920544: 5S ribosomal RNA [K01981]
- 137920545: 5S ribosomal RNA [K01981]
- 137920546: 5S ribosomal RNA [K01981]
- 137920547: 5S ribosomal RNA [K01981]
- 137920548: 5S ribosomal RNA [K01981]
- 137920549: 5S ribosomal RNA [K01981]
- 137920550: 5S ribosomal RNA [K01981]
- 137920551: 5S ribosomal RNA [K01981]
- 137920552: 5S ribosomal RNA [K01981]
- 137920553: 5S ribosomal RNA [K01981]
- 137920554: 5S ribosomal RNA [K01981]
- 137920555: 5S ribosomal RNA [K01981]
- 137920556: 5S ribosomal RNA [K01981]
- 137920557: 5S ribosomal RNA [K01981]
- 137920558: 5S ribosomal RNA [K01981]
- 137920559: 5S ribosomal RNA [K01981]
- 137920560: 5S ribosomal RNA [K01981]
- 137920561: 5S ribosomal RNA [K01981]
- 137920562: 5S ribosomal RNA [K01981]
- 137920563: 5S ribosomal RNA [K01981]
- 137920564: 5S ribosomal RNA [K01981]
- 137920565: 5S ribosomal RNA [K01981]
- 137920566: 5S ribosomal RNA [K01981]
- 137920567: 5S ribosomal RNA [K01981]
- 137920568: 5S ribosomal RNA [K01981]
- 137920569: 5S ribosomal RNA [K01981]
- 137920570: 5S ribosomal RNA [K01981]
- 137920571: 5S ribosomal RNA [K01981]
- 137920572: 5S ribosomal RNA [K01981]
- 137920573: 5S ribosomal RNA [K01981]
- 137920574: 5S ribosomal RNA [K01981]
- 137920576: 5S ribosomal RNA [K01981]
- 137920577: 5S ribosomal RNA [K01981]
